Organism: Lysobacter enzymogenes. Proteins placed by automatic annotation (unreviewed entries).

Sub-pathway: GMP from XMP (L-Gln route)
Step 1 of 1: GMP synthase (glutamine-hydrolyzing) (EC 6.3.5.2). Genes: guaA (GLE_2893, A0A0S2DIG4)
  XMP + L-glutamine + ATP + H2O = GMP + L-glutamate + AMP + diphosphate + 2 H(+) [RHEA:11680]

Pathway: GMP biosynthesis (purine metabolism) in Lysobacter enzymogenes.
